Organism: Nanohaloarchaea archaeon SG9, genome GCA_001761425.1 (Euryarchaeota); 1 of 10 orthologous groups of one pathway present.

- MetK2, Archaeal S-adenosylmethionine synthetase (COG1812; EC 2.5.1.6): AQV86_02800 (AOV94831.1, 380 aa)
Not found in this genome: ThrA (COG0460), MetA (COG1897), MetC (COG0626), MET2 (COG2021), MET17 (COG2873), MetE (COG0620), MetH1 (COG0646), MetH2 (COG1410), MetK (COG0192)

Pathway or system: Methionine biosynthesis.
